Organism: Malus domestica
Source: MapMan bin assignment (PLAZA 5.0)

Genes assigned to this bin (7):
MD00G1166400, MD08G1226100, MD08G1226200, MD08G1226600, MD08G1226700, MD15G1418900, MD15G1419000

MapMan bin: Cell cycle organisation > mitosis and meiosis > sister chromatid separation > cohesin dissociation > separase (ESP1)
Identifier: 13.3.4.4.3
Parent bin: Cell cycle organisation > mitosis and meiosis > sister chromatid separation > cohesin dissociation
